Organism: Starkeya novella DSM 506, genome GCF_000092925.1 (Alphaproteobacteria); 7 of 11 orthologous groups of one pathway present.

- ThiC, 4-amino-2-methyl-5-hydroxymethylpyrimidine (HMP) synthase ThiC (COG0422; EC 4.1.99.17): SNOV_RS14745 (WP_013167751.1, 603 aa)
  5-amino-1-(5-phospho-beta-D-ribosyl)imidazole + S-adenosyl-L-methionine = 4-amino-2-methyl-5-(phosphooxymethyl)pyrimidine + CO + 5'-deoxyadenosine + formate + L-methionine + 3 H(+)
- ThiD, Hydroxymethylpyrimidine/phosphomethylpyrimidine kinase (COG0351; EC 2.7.1.49;EC 2.7.4.7): SNOV_RS10505 (WP_013166904.1, 268 aa)
  4-amino-5-hydroxymethyl-2-methylpyrimidine + ATP = 4-amino-2-methyl-5-(phosphooxymethyl)pyrimidine + ADP + H(+); 4-amino-2-methyl-5-(phosphooxymethyl)pyrimidine + ATP = 4-amino-2-methyl-5-(diphosphooxymethyl)pyrimidine + ADP
- ThiS, Sulfur carrier protein ThiS (COG2104): SNOV_RS12990 (WP_013167401.1, 65 aa)
- ThiE, Thiamine monophosphate synthase (COG0352; EC 2.5.1.3): SNOV_RS12980 (WP_013167399.1, 201 aa), SNOV_RS15250 (WP_013167853.1, 217 aa)
  (1) 2-[(2R,5Z)-2-carboxy-4-methylthiazol-5(2H)-ylidene]ethyl phosphate + 4-amino-2-methyl-5-(diphosphooxymethyl)pyrimidine + 2 H(+) = thiamine phosphate + CO2 + diphosphate. (2) 2-(2-carboxy-4-methylthiazol-5-yl)ethyl phosphate + 4-amino-2-methyl-5-(diphosphooxymethyl)pyrimidine + 2 H(+) = thiamine phosphate + CO2 + diphosphate. (3) 4-methyl-5-(2-phosphooxyethyl)-thiazole + 4-amino-2-methyl-5-(diphosphooxymethyl)pyrimidine + H(+) = thiamine phosphate + diphosphate
- ThiG, Thiazole synthase ThiGH, ThiG subunit (COG2022; EC 2.8.1.10): SNOV_RS12985 (WP_013167400.1, 271 aa)
  [ThiS sulfur-carrier protein]-C-terminal-Gly-aminoethanethioate + 2-iminoacetate + 1-deoxy-D-xylulose 5-phosphate = [ThiS sulfur-carrier protein]-C-terminal Gly-Gly + 2-[(2R,5Z)-2-carboxy-4-methylthiazol-5(2H)-ylidene]ethyl phosphate + 2 H2O + H(+)
- ThiH, 2-iminoacetate synthase ThiH (COG1060; EC 4.1.99.19): SNOV_RS21055 (WP_013168998.1, 814 aa)
  L-tyrosine + S-adenosyl-L-methionine + NADPH = 2-iminoacetate + 4-methylphenol + 5'-deoxyadenosine + L-methionine + NADP(+)
- ThiL, Thiamine monophosphate kinase (COG0611; EC 2.7.4.16): SNOV_RS08290 (WP_013166467.1, 331 aa)
  thiamine phosphate + ATP = thiamine diphosphate + ADP
Not found in this genome: ThiI (COG0301), ThiM (COG2145), ThiN (COG1564), ThiR (COG1992)

Pathway or system: Thiamine biosynthesis.
